Organism: Arabidopsis thaliana
Source: PlantRegMap

Targets with a motif in open or footprinted chromatin (77):
ABCB24, AGAL1, AGG3, AGL97, APK2B, AT1G01355, AT1G01710, AT1G03270, AT1G18070, AT1G18660, AT1G20800, AT1G20810, AT1G22950, AT1G27850, AT1G43600, AT1G53540, AT1G60505, AT2G04680, AT2G22088, AT2G25737, AT2G44930, AT3G01570, AT3G04040, AT3G06660, AT3G14960,
AT3G18350, AT3G18510, AT3G20640, AT3G22100, AT3G24518, AT3G46770, AT3G46920, AT3G52610, AT4G00530, AT4G17453, AT4G27510, AT4G31200, AT4G31210, AT4G31480, AT4G36197, AT4G38825, AT5G04320, AT5G07430, AT5G09975, AT5G20736, AT5G22870, AT5G22930, AT5G23470, AT5G24340, AT5G48480,
AT5G57565, AT5G59385, AT5G62580, AT5G63620, ATXR6, CLL2, FUM2, G6PD5, IPT3, IREG2, LIG1, MYB3R-3, PDCB3, PDH-E1 BETA, PIL2, PLP4, RTFL6, SAD2, SAG29, SBH2, SCE1, SD2-5, SK20, SYP52, TAP46,
VGDH1, VRN1

Regulon: NGA4 targets
Transcription factor gene: AT4G01500
